Organism: Zea mays
Source: MapMan bin assignment (PLAZA 5.0)

Genes assigned to this bin (4):
Zm00001eb366000, LOC100283962, Zm00001eb290030, Zm00001eb305720

MapMan bin: RNA processing > RNA surveillance > mRNA deadenylation-dependent decay > mRNA decapping complex > hydrolase component DCP2
Identifier: 16.4.2.2.2
Parent bin: RNA processing > RNA surveillance > mRNA deadenylation-dependent decay > mRNA decapping complex
